Nitrospiraceae bacterium isolate NOB01 (Dengtongchu/Genome-metabolic-model): Glutamate metabolism
Organism: Nitrospiraceae bacterium
6 reactions and 6 genes.
The model file names no subsystems; reactions are grouped by the subsystem or pathway that their identifiers have in BiGG, VMH, KEGG or MetaCyc, so a group may be only a fragment of its pathway.

reaction | equation | compartment | EC | gene rule | PMID
Glutamine synthetase | ATP + L-Glutamate + Ammonium => ADP + L-Glutamine + H+ + Phosphate | cytosol | 6.3.1.2 | MEX5212584_1 | -
Glutaminase | L-Glutamine + H2O => L-Glutamate + Ammonium | cytosol | 1.4.1.13, 1.4.7.1, 3.5.1.2, 3.5.1.38, 4.3.3.6, 6.3.4.2, 6.3.5.2, 6.3.5.4, 6.3.5.5 | MEX5215668_1 | -
Glutamate Decarboxylase | L-Glutamate + H+ => 4-Aminobutanoate + CO2 | cytosol | 4.1.1.15 | MEX5213328_1 | -
Glutamate dehydrogenase  NAD | L-Glutamate + H2O + Nicotinamide adenine dinucleotide <=> 2-Oxoglutarate + H+ + Nicotinamide adenine dinucleotide - reduced + Ammonium | cytosol | 1.4.1.2, 1.4.1.3, 1.4.1.4 | MEX5212900_1 | -
Glutamate synthase  NADH2 | 2-Oxoglutarate + L-Glutamine + H+ + Nicotinamide adenine dinucleotide - reduced => 2 L-Glutamate + Nicotinamide adenine dinucleotide | cytosol | 1.4.1.14 | MEX5215207_1 | -
Glutamate synthase (NADPH) | 2-Oxoglutarate + L-Glutamine + H+ + Nicotinamide adenine dinucleotide phosphate - reduced => 2 L-Glutamate + Nicotinamide adenine dinucleotide phosphate | cytosol | 1.4.1.13 | MEX5215206_1 or MEX5215207_1 | -